Pathway: beta-Alanine metabolism - Acinetobacter baylyi
KEGG pathway aci00410
Organism: Acinetobacter baylyi (Prokaryotes > Bacteria > other Gammaproteobacteria > Acinetobacter)
Projected from a reference pathway through KEGG orthologs, so not all of it need apply to this organism.
Class: Metabolism > Metabolism of other amino acids

Reactions
  Propanoyl-CoA <=> Propenoyl-CoA. Electron-transferring flavoprotein + Propanoyl-CoA <=> Reduced electron-transferring flavoprotein + Propenoyl-CoA (R04432, EC 1.3.8.1). Catalysed by butyryl-CoA dehydrogenase: ACIAD1607, ACIAD1613.
  Propenoyl-CoA <=> 3-Hydroxypropionyl-CoA. 3-Hydroxypropionyl-CoA <=> Propenoyl-CoA + H2O (R03045, EC 4.2.1.17). Catalysed by enoyl-CoA hydratase: ACIAD1608, dcaE (ACIAD1692); 3-hydroxyacyl-CoA dehydrogenase / enoyl-CoA hydratase / 3-hydroxybutyryl-CoA epimerase: ACIAD2989; 3-hydroxyacyl-CoA dehydrogenase / enoyl-CoA hydratase / 3-hydroxybutyryl-CoA epimerase / enoyl-CoA isomerase: fadB (ACIAD0335).
  3-Oxopropanoate => Acetyl-CoA. 3-Oxopropanoate + CoA + NAD+ <=> Acetyl-CoA + CO2 + NADH + H+ (R00705, EC 1.2.1.18, 1.2.1.27). Catalysed by malonate-semialdehyde dehydrogenase (acetylating) / methylmalonate-semialdehyde dehydrogenase: mmsA (ACIAD1604).
  3-Oxopropanoate => Acetyl-CoA. 3-Oxopropanoate + CoA + NADP+ <=> Acetyl-CoA + CO2 + NADPH + H+ (R00706, EC 1.2.1.18). Catalysed by malonate-semialdehyde dehydrogenase (acetylating) / methylmalonate-semialdehyde dehydrogenase: mmsA.
  beta-Alanine <=> 3-Oxopropanoate. beta-Alanine + 2-Oxoglutarate <=> 3-Oxopropanoate + L-Glutamate (R00908, EC 2.6.1.19). Catalysed by 4-aminobutyrate aminotransferase: gabT (ACIAD3446).
  beta-Alanine => Pantothenate. ATP + (R)-Pantoate + beta-Alanine <=> AMP + Diphosphate + Pantothenate (R02473, EC 6.3.2.1). Catalysed by pantoate--beta-alanine ligase: panC (ACIAD3060).
  L-Aspartate => beta-Alanine. L-Aspartate <=> beta-Alanine + CO2 (R00489, EC 4.1.1.11). Catalysed by aspartate 1-decarboxylase: panD (ACIAD2911).
  3-Aminopropanal => beta-Alanine. 3-Aminopropanal + NAD+ + H2O <=> beta-Alanine + NADH + H+ (R00904, EC 1.2.1.3). Catalysed by aldehyde dehydrogenase (NAD+): ACIAD1577.
  4-Aminobutyraldehyde => 4-Aminobutanoate. 4-Aminobutyraldehyde + NAD+ + H2O <=> 4-Aminobutanoate + NADH + H+ (R02549, EC 1.2.1.3). Catalysed by aldehyde dehydrogenase (NAD+): ACIAD1577.
